CTP biosynthesis via de novo pathway in Faecalibacterium prausnitzii L2-6

Class: Pyrimidine metabolism. Proteins placed by automatic annotation (unreviewed entries).

Sub-pathway: UDP from UMP (UMPK route)
Step 1 of 1: UMP kinase (EC 2.7.4.22). Genes: pyrH (FP2_05500, D4K3U1)
  UMP + ATP = UDP + ADP [RHEA:24400]

Sub-pathway: CTP from UDP
Step 2 of 2: CTP synthase (glutamine hydrolyzing) (EC 6.3.4.2). Genes: pyrG (FP2_01700, D4K2X4)
  UTP + L-glutamine + ATP + H2O = CTP + L-glutamate + ADP + phosphate + 2 H(+) [RHEA:26426]
  UTP + NH4(+) + ATP = CTP + ADP + phosphate + 2 H(+) [RHEA:16597]
  L-glutamine + H2O = L-glutamate + NH4(+) [RHEA:15889]
